Organism: Galdieria sulphuraria
Source: MapMan bin assignment (Mercator4 X4, Ensembl Plants 39)

Genes assigned to this bin (1):
- Gasu_58840 (V-type H+-transporting ATPase subunit a)

MapMan bin: Coenzyme metabolism > pyridoxalphosphate synthesis > salvage biosynthetic pathway > pyridoxal kinase
Identifier: 7.7.2.1
Parent bin: Coenzyme metabolism > pyridoxalphosphate synthesis > salvage biosynthetic pathway
